Biosynthesis of various plant secondary metabolites - Christiangramia salexigens
KEGG pathway grl00999
Organism: Christiangramia salexigens (Prokaryotes > Bacteria > Bacteroidota > Christiangramia)
Genes are placed on KEGG's reference pathway by orthology. The organism may not use every step.
Class: Metabolism > Biosynthesis of other secondary metabolites

Reactions:
  L-Methionine => S-Adenosyl-L-methionine. Orthophosphate + Diphosphate + S-Adenosyl-L-methionine <=> ATP + L-Methionine + H2O (R00177, EC 2.5.1.6). Catalysed by S-adenosylmethionine synthetase: LPB144_07650.
  cis-beta-D-Glucosyl-2-hydroxycinnamate => cis-2-Hydroxycinnamate. cis-beta-D-Glucosyl-2-hydroxycinnamate + H2O <=> cis-2-Hydroxycinnamate + D-Glucose (R04998, EC 3.2.1.21). Catalysed by beta-glucosidase: LPB144_07410, LPB144_09710.
